Molybdopterin biosynthesis in Eggerthella lenta DSM 2243

Genome GCF_000024265.1 (Actinomycetota); 8 of 12 orthologous groups present.

- ModA, ABC-type molybdate transport system, periplasmic component (COG0725): ELEN_RS11050 (WP_015761004.1, 308 aa)
- ModB, ABC-type molybdate transport system, permease component (COG4149): ELEN_RS11045 (WP_015761003.1, 485 aa)
- MoaA, GTP 3',8-cyclase MoaA (COG2896; EC 4.1.99.22): ELEN_RS11030 (WP_015761001.1, 333 aa)
  GTP + AH2 + S-adenosyl-L-methionine = (8S)-3',8-cyclo-7,8-dihydroguanosine 5'-triphosphate + 5'-deoxyadenosine + L-methionine + A + H(+)
- MoaC, Molybdenum cofactor biosynthesis enzyme MoaC (COG0315; EC 4.6.1.17): ELEN_RS11025 (WP_015761000.1, 167 aa)
  (8S)-3',8-cyclo-7,8-dihydroguanosine 5'-triphosphate = cyclic pyranopterin phosphate + diphosphate
- MobA, Molybdopterin-guanine dinucleotide biosynthesis protein A (COG0746; EC 2.7.7.77): ELEN_RS03125 (WP_015760061.1, 445 aa)
  Mo-molybdopterin + GTP + H(+) = Mo-molybdopterin guanine dinucleotide + diphosphate
- MobB, Molybdopterin-guanine dinucleotide biosynthesis adapter protein (COG1763): ELEN_RS03125 (WP_015760061.1, 445 aa)
- MoeA, Molybdopterin Mo-transferase (COG0303; EC 2.10.1.1): ELEN_RS05560 (WP_015760404.1, 404 aa), ELEN_RS13985 (WP_009306904.1, 418 aa)
  adenylyl-molybdopterin + molybdate = Mo-molybdopterin + AMP + H(+)
- MoaB, Molybdopterin adenylyltransferase MoaB/MogA (COG0521; EC 2.7.7.75): ELEN_RS13980 (WP_009306903.1, 159 aa)
  molybdopterin + ATP + H(+) = adenylyl-molybdopterin + diphosphate
Not found in this genome: ModC (COG4148), MoaE (COG0314), MoaD (COG1977), ThiF (COG0476)
